Lipoic acid metabolism - Desulfoferula mesophila
KEGG pathway dmp00785
Organism: Desulfoferula mesophila (Prokaryotes > Bacteria > Thermodesulfobacteriota > Desulfoferula)
Genes are placed on KEGG's reference pathway by orthology. The organism may not use every step.
Class: Metabolism > Metabolism of cofactors and vitamins

## Lipoic acid biosynthesis, plants and bacteria, octanoyl-ACP => dihydrolipoyl-E2/H (module M00881, complete in this genome)
(1) Octanoyl-[acp] => [Lipoyl-carrier protein E2]-N6-octanoyl-L-lysine. Octanoyl-[acp] + Lipoyl-carrier protein E2 <=> [Lipoyl-carrier protein E2]-N6-octanoyl-L-lysine + Acyl-carrier protein (R12427, EC 2.3.1.181). Catalysed by lipoyl(octanoyl) transferase: lipB (FAK_08320).
(2) [Lipoyl-carrier protein E2]-N6-octanoyl-L-lysine => Enzyme N6-(dihydrolipoyl)lysine. [Lipoyl-carrier protein E2]-N6-octanoyl-L-lysine + [Fe-S] cluster scaffold protein carrying a [4Fe-4S]2+ cluster + 2 S-Adenosyl-L-methionine + 2 Reduced [2Fe-2S] ferredoxin + 8 H+ <=> Enzyme N6-(dihydrolipoyl)lysine + [Fe-S] cluster scaffold protein + 2 Hydrogen sulfide + 4 Fe2+ + 2 L-Methionine + 2 5'-Deoxyadenosine + 2 Oxidized [2Fe-2S] ferredoxin (R12423, EC 2.8.1.8). Catalysed by lipoyl synthase: lipA (FAK_08460), lipA (FAK_15700).
(3) From the substrate of step 1: Octanoyl-[acp] => [Glycine cleavage system H]-N6-octanoyl-L-lysine. Octanoyl-[acp] + Glycine cleavage system H <=> [Glycine cleavage system H]-N6-octanoyl-L-lysine + Acyl-carrier protein (R12428, EC 2.3.1.181). Catalysed by lipoyl(octanoyl) transferase: lipB.
(4) [Glycine cleavage system H]-N6-octanoyl-L-lysine => Dihydrolipoylprotein. [Glycine cleavage system H]-N6-octanoyl-L-lysine + [Fe-S] cluster scaffold protein carrying a [4Fe-4S]2+ cluster + 2 S-Adenosyl-L-methionine + 2 Reduced [2Fe-2S] ferredoxin + 8 H+ <=> Dihydrolipoylprotein + [Fe-S] cluster scaffold protein + 2 Hydrogen sulfide + 4 Fe2+ + 2 L-Methionine + 2 5'-Deoxyadenosine + 2 Oxidized [2Fe-2S] ferredoxin (R12424, EC 2.8.1.8). Catalysed by lipoyl synthase: lipA.

## Glycine cleavage system (module M00621, complete in this genome)
(1) Glycine + Lipoylprotein <=> [Protein]-S8-aminomethyldihydrolipoyllysine + CO2 (R03425, EC 1.4.4.2). Catalysed by glycine cleavage system P protein (glycine dehydrogenase) subunit 1: gcvPA (FAK_29920); glycine cleavage system P protein (glycine dehydrogenase) subunit 2: gcvPB (FAK_29910).
(2) [Protein]-S8-aminomethyldihydrolipoyllysine + Tetrahydrofolate <=> Dihydrolipoylprotein + 5,10-Methylenetetrahydrofolate + Ammonia (R04125, EC 2.1.2.10). Catalysed by glycine cleavage system T protein (aminomethyltransferase): FAK_29940.
(3) Dihydrolipoylprotein <=> Lipoylprotein. Dihydrolipoylprotein + NAD+ <=> Lipoylprotein + NADH + H+ (R03815, EC 1.8.1.4). Catalysed by dihydrolipoyl dehydrogenase: acoL (FAK_08370), FAK_17430, FAK_25900.
(4) From the substrate of step 2: Glycine + Tetrahydrofolate => Ammonia + 5,10-Methylenetetrahydrofolate. Glycine + Tetrahydrofolate + NAD+ <=> 5,10-Methylenetetrahydrofolate + Ammonia + CO2 + NADH + H+ (R01221, EC 1.4.1.27). Catalysed by glycine cleavage system P protein (glycine dehydrogenase) subunit 1: gcvPA; glycine cleavage system P protein (glycine dehydrogenase) subunit 2: gcvPB; dihydrolipoyl dehydrogenase: acoL, FAK_17430, FAK_25900; glycine cleavage system T protein (aminomethyltransferase): FAK_29940; glycine cleavage system H protein: gcvH (FAK_04500), gcvH (FAK_17410), gcvH (FAK_17500), gcvH (FAK_21890), gcvH (FAK_29930), gcvH (FAK_38710).

## Further reactions
[Dihydrolipoyllysine-residue acetyltransferase] S-acetyldihydrolipoyllysine => Acetyl-CoA + Enzyme N6-(dihydrolipoyl)lysine. Acetyl-CoA + Enzyme N6-(dihydrolipoyl)lysine <=> CoA + [Dihydrolipoyllysine-residue acetyltransferase] S-acetyldihydrolipoyllysine (R02569, EC 2.3.1.12). Catalysed by pyruvate dehydrogenase E2 component (dihydrolipoyllysine-residue acetyltransferase): FAK_08360.
Enzyme N6-(dihydrolipoyl)lysine <=> Enzyme N6-(lipoyl)lysine. Enzyme N6-(dihydrolipoyl)lysine + NAD+ <=> Enzyme N6-(lipoyl)lysine + NADH + H+ (R07618, EC 1.8.1.4). Catalysed by dihydrolipoyl dehydrogenase: acoL, FAK_17430, FAK_25900.
[Glycine cleavage system H]-N6-octanoyl-L-lysine <=> Dihydrolipoylprotein (R12691). Catalysed by lipoyl synthase: FAK_18830; lipoyl synthase: FAK_18820.
(R)-Lipoate => Lipoyl-AMP. ATP + (R)-Lipoate <=> Diphosphate + Lipoyl-AMP (R07770, EC 6.3.1.20). Catalysed by lipoate---protein ligase: FAK_17520, FAK_18600, FAK_18850.
Octanoic acid => [Lipoyl-carrier protein E2]-N6-octanoyl-L-lysine. ATP + Octanoic acid + Lipoyl-carrier protein E2 <=> [Lipoyl-carrier protein E2]-N6-octanoyl-L-lysine + AMP + Diphosphate (R12429, EC 6.3.1.20). Catalysed by lipoate---protein ligase: FAK_17520, FAK_18600, FAK_18850.
(R)-Lipoate => Lipoylprotein. ATP + (R)-Lipoate + Glycine cleavage system H <=> Lipoylprotein + AMP + Diphosphate (R12433, EC 6.3.1.20). Catalysed by lipoate---protein ligase: FAK_17520, FAK_18600, FAK_18850.
Dihydrolipoate => Dihydrolipoyl-AMP. ATP + Dihydrolipoate <=> Dihydrolipoyl-AMP + Diphosphate (R12434). Catalysed by lipoate---protein ligase: FAK_17520, FAK_18600, FAK_18850.
(R)-Lipoate => Enzyme N6-(lipoyl)lysine. ATP + (R)-Lipoate + Lipoyl-carrier protein E2 <=> Enzyme N6-(lipoyl)lysine + AMP + Diphosphate (R12449, EC 6.3.1.20). Catalysed by lipoate---protein ligase: FAK_17520, FAK_18600, FAK_18850.

## Modules complete in this genome
Glycine cleavage system (M00621)
Pyruvate oxidation, pyruvate => acetyl-CoA (M00307)
Lipoic acid biosynthesis, plants and bacteria, octanoyl-ACP => dihydrolipoyl-E2/H (M00881)
